Oxidative phosphorylation - Cellulomonas xiejunii
KEGG pathway cxie00190
Organism: Cellulomonas xiejunii (Prokaryotes > Bacteria > Actinomycetota > Cellulomonas)
The steps and any description are KEGG's general ones. This genome's genes are matched to them by orthology.
Class: Metabolism > Energy metabolism

## Reactions
  Succinate + Quinone => Fumarate + Hydroquinone. Quinone + Succinate <=> Hydroquinone + Fumarate (R02164, EC 1.3.5.1). Catalysed by succinate dehydrogenase flavoprotein subunit: sdhA (NP048_05180), NP048_09715; succinate dehydrogenase iron-sulfur subunit: NP048_05175, NP048_09710; succinate dehydrogenase cytochrome b subunit: sdhC (NP048_05190), NP048_09720; succinate dehydrogenase membrane anchor subunit: NP048_05185.
  Ubiquinone + NADH + H+ => Ubiquinol + NAD+. Ubiquinone + NADH + H+ + 4 H+ <=> Ubiquinol + NAD+ + 4 H+ (R11945, EC 7.1.1.2). Catalysed by NADH-quinone oxidoreductase subunit A: NP048_13750; NADH-quinone oxidoreductase subunit B: NP048_13745; NADH-quinone oxidoreductase subunit C: NP048_13740; NADH-quinone oxidoreductase subunit D: NP048_13735; NADH-quinone oxidoreductase subunit E: nuoE (NP048_13730); NADH-quinone oxidoreductase subunit F: nuoF (NP048_13725); NADH-quinone oxidoreductase subunit G: NP048_13720; NADH-quinone oxidoreductase subunit H: nuoH (NP048_13715); NADH-quinone oxidoreductase subunit I: nuoI (NP048_13710); NADH-quinone oxidoreductase subunit J: NP048_13705; NADH-quinone oxidoreductase subunit K: nuoK (NP048_13700); NADH-quinone oxidoreductase subunit L: nuoL (NP048_13695); NADH-quinone oxidoreductase subunit M: NP048_13690; NADH-quinone oxidoreductase subunit N: nuoN (NP048_13685).

## Other genes on the map
  NP048_04725: FAD-dependent oxidoreductase [K03885; EC 1.6.5.9]
  NP048_06270: NAD(P)/FAD-dependent oxidoreductase [K03885; EC 1.6.5.9]
  NP048_10545: Rieske 2Fe-2S domain-containing protein [K03890; EC 7.1.1.8]
  NP048_10550: ubiquinol-cytochrome c reductase cytochrome b subunit [K03891; EC 7.1.1.8]
  NP048_10540: cytochrome c [K03889; EC 7.1.1.8]
  NP048_09815: heme o synthase [K02257; EC 2.5.1.141]
  NP048_10560: cytochrome c oxidase subunit 4 [K27109; EC 7.1.1.9]
  NP048_10535: heme-copper oxidase subunit III [K02276; EC 7.1.1.9]
  ctaD (NP048_10565): cytochrome c oxidase subunit I [K02274; EC 7.1.1.9]
  coxB (NP048_10570): cytochrome c oxidase subunit II [K02275; EC 7.1.1.9]
  NP048_08285: COX15/CtaA family protein [K02259; EC 1.17.99.9]
  NP048_11510: cytochrome ubiquinol oxidase subunit I [K00425; EC 7.1.1.7]
  cydB (NP048_11515): cytochrome d ubiquinol oxidase subunit II [K00426; EC 7.1.1.7]
  atpA (NP048_05505): F0F1 ATP synthase subunit alpha [K02111; EC 7.1.2.2, 7.2.2.1]
  atpD (NP048_05515): F0F1 ATP synthase subunit beta [K02112; EC 7.1.2.2, 7.2.2.1]
  NP048_05510: F0F1 ATP synthase subunit gamma [K02115]
  NP048_05500: F0F1 ATP synthase subunit delta [K02113]
  NP048_05520: F0F1 ATP synthase subunit epsilon [K02114]
  atpB (NP048_05485): F0F1 ATP synthase subunit A [K02108]
  NP048_05495: F0F1 ATP synthase subunit B [K02109]
  atpE (NP048_05490): ATP synthase F0 subunit C [K02110]
  NP048_03380: inorganic diphosphatase [K01507; EC 3.6.1.1]
  NP048_14250: RNA degradosome polyphosphate kinase [K00937; EC 2.7.4.1]

## Modules complete in this genome
  NADH:quinone oxidoreductase, prokaryotes (M00144)
  Succinate dehydrogenase, prokaryotes (M00149)
  Cytochrome bc1 complex respiratory unit (M00151)
  Cytochrome c oxidase, prokaryotes (M00155)
  F-type ATPase, prokaryotes and chloroplasts (M00157)
